Protein homeostasis > proteolysis > metallopeptidase activities > M48 families > zinc metalloprotease (STE24)
Dioscorea dumetorum, MapMan bin assignment (PLAZA 5.0)

Identifier: 19.4.5.5.2
Parent bin: Protein homeostasis > proteolysis > metallopeptidase activities > M48 families

Genes assigned to this bin (1):
- DDU273G0300
